# Carbon fixation in photosynthetic organisms - Sphingomonas sanxanigenens
KEGG pathway ssan00710
Organism: Sphingomonas sanxanigenens (Prokaryotes > Bacteria > Alphaproteobacteria > Sphingomonas)
Derived from the reference map by orthology, which does not show that the pathway is active here.
Class: Metabolism > Energy metabolism

CAM (Crassulacean acid metabolism), dark (module M00168, complete in this genome):
(1) Phosphoenolpyruvate + CO2 => Oxaloacetate. Orthophosphate + Oxaloacetate <=> H2O + Phosphoenolpyruvate + CO2 (R00345, EC 4.1.1.31). Catalysed by phosphoenolpyruvate carboxylase: NX02_16440.
(2) Oxaloacetate => (S)-Malate. (S)-Malate + NAD+ <=> Oxaloacetate + NADH + H+ (R00342, EC 1.1.1.37). Catalysed by malate dehydrogenase: NX02_16545.

CAM (Crassulacean acid metabolism), light (module M00169, complete in this genome):
(1) (S)-Malate <=> Pyruvate + CO2. (S)-Malate + NADP+ <=> Pyruvate + CO2 + NADPH + H+ (R00216, EC 1.1.1.40). Catalysed by malate dehydrogenase (oxaloacetate-decarboxylating)(NADP+): NX02_23185.
(2) Pyruvate => Phosphoenolpyruvate. ATP + Pyruvate + Orthophosphate <=> AMP + Phosphoenolpyruvate + Diphosphate (R00206, EC 2.7.9.1). Catalysed by pyruvate, orthophosphate dikinase: NX02_17740.

Reductive pentose phosphate cycle (Calvin cycle) (module M00165, partly present):
(1) CO2 + D-Ribulose 1,5-bisphosphate => 3-Phospho-D-glycerate. Reaction R00024. No gene is listed for this step.
(2) 3-Phospho-D-glycerate => 3-Phospho-D-glyceroyl phosphate. ATP + 3-Phospho-D-glycerate <=> ADP + 3-Phospho-D-glyceroyl phosphate (R01512, EC 2.7.2.3). Catalysed by phosphoglycerate kinase: pgk (NX02_24050).
(3) 3-Phospho-D-glyceroyl phosphate => D-Glyceraldehyde 3-phosphate. D-Glyceraldehyde 3-phosphate + Orthophosphate + NAD+ <=> 3-Phospho-D-glyceroyl phosphate + NADH + H+ (R01061, EC 1.2.1.12). Catalysed by glyceraldehyde 3-phosphate dehydrogenase (phosphorylating): gapA (NX02_24040).
(4) D-Glyceraldehyde 3-phosphate <=> Glycerone phosphate (R01015, EC 5.3.1.1). Catalysed by triosephosphate isomerase (TIM): NX02_17755.
(5) D-Glyceraldehyde 3-phosphate + Glycerone phosphate => D-Fructose 1,6-bisphosphate. D-Fructose 1,6-bisphosphate <=> Glycerone phosphate + D-Glyceraldehyde 3-phosphate (R01068, EC 4.1.2.13). Catalysed by fructose-bisphosphate aldolase, class I: NX02_23850.
(6) D-Fructose 1,6-bisphosphate => D-Fructose 6-phosphate. D-Fructose 1,6-bisphosphate + H2O <=> D-Fructose 6-phosphate + Orthophosphate (R00762, EC 3.1.3.11). Catalysed by fructose-1,6-bisphosphatase II / sedoheptulose-1,7-bisphosphatase: glpX (NX02_28295).
(7) D-Fructose 6-phosphate + D-Glyceraldehyde 3-phosphate <=> D-Erythrose 4-phosphate + D-Xylulose 5-phosphate (R01067, EC 2.2.1.1). Catalysed by transketolase: NX02_20245, NX02_20250, NX02_24035, NX02_p0180, NX02_p1095.
(8) D-Erythrose 4-phosphate + Glycerone phosphate => Sedoheptulose 1,7-bisphosphate. Sedoheptulose 1,7-bisphosphate <=> Glycerone phosphate + D-Erythrose 4-phosphate (R01829, EC 4.1.2.13). Catalysed by fructose-bisphosphate aldolase, class I: NX02_23850.
(9) From the product of step 7: D-Erythrose 4-phosphate + D-Fructose 6-phosphate => Sedoheptulose 7-phosphate + D-Glyceraldehyde 3-phosphate. Sedoheptulose 7-phosphate + D-Glyceraldehyde 3-phosphate <=> D-Erythrose 4-phosphate + D-Fructose 6-phosphate (R08575, EC 2.2.1.2). Catalysed by transaldolase: NX02_09045; transaldolase / glucose-6-phosphate isomerase: NX02_p0185, NX02_p1100.
(10) From the product of step 8: Sedoheptulose 1,7-bisphosphate => Sedoheptulose 7-phosphate. Sedoheptulose 1,7-bisphosphate + H2O <=> Sedoheptulose 7-phosphate + Orthophosphate (R01845, EC 3.1.3.11, 3.1.3.37). Catalysed by fructose-1,6-bisphosphatase II / sedoheptulose-1,7-bisphosphatase: glpX.
(11) Sedoheptulose 7-phosphate + D-Glyceraldehyde 3-phosphate <=> D-Ribose 5-phosphate + D-Xylulose 5-phosphate (R01641, EC 2.2.1.1). Catalysed by transketolase: NX02_20245, NX02_20250, NX02_24035, NX02_p0180, NX02_p1095.
(12) D-Ribose 5-phosphate <=> D-Ribulose 5-phosphate (R01056, EC 5.3.1.6). Catalysed by ribose 5-phosphate isomerase B: NX02_29655.
(13) From the product of step 11: D-Xylulose 5-phosphate => D-Ribulose 5-phosphate. D-Ribulose 5-phosphate <=> D-Xylulose 5-phosphate (R01529, EC 5.1.3.1). Catalysed by ribulose-phosphate 3-epimerase: NX02_25865.
(14) D-Ribulose 5-phosphate => D-Ribulose 1,5-bisphosphate. Reaction R01523. No gene is listed for this step.

Further reactions:
- Oxaloacetate => Phosphoenolpyruvate. ATP + Oxaloacetate <=> ADP + Phosphoenolpyruvate + CO2 (R00341, EC 4.1.1.49). Catalysed by phosphoenolpyruvate carboxykinase (ATP): NX02_12430.

Modules complete in this genome:
- CAM (Crassulacean acid metabolism), dark (M00168)
- CAM (Crassulacean acid metabolism), light (M00169)
